One subsystem of EMBL GEMs Mucilaginibacter pineti 47C3B, a genome-scale metabolic model of Mucilaginibacter pineti 47C3B: 3 reactions and 5 genes.
The model file names no subsystems; reactions are grouped by the subsystem or pathway that their identifiers have in BiGG, VMH, KEGG or MetaCyc, so a group may be only a fragment of its pathway.

reaction | equation | compartment | EC | gene rule | PMID
Pyruvate carboxylase | ATP + Bicarbonate + Pyruvate → ADP + H+ + Oxaloacetate + Phosphate | cytosol | 6.4.1.1 | WP_091150629.1 | -
Pyruvate dehydrogenase (dihydrolipoamide dehydrogenase) reversible | NAD+ + Dihydrolipoamide → H+ + NADH + Lipoamide | cytosol | 1.8.1.4 | WP_091149619.1 or WP_091149961.1 or WP_091152299.1 | -
Oxoglutarate dehydrogenase (lipoamide) | 2-Oxoglutarate + H+ + Lipoamide ⇌ CO2 + S Succinyldihydrolipoamide | cytosol | 1.2.4.2 | WP_091150035.1 | -

Genes: WP_091150035.1, WP_091150629.1, WP_091149619.1, WP_091149961.1, WP_091152299.1

Subsystem: TCA cycle